Carbon fixation in photosynthetic organisms - Aeromicrobium duanguangcaii
KEGG pathway adb00710
Organism: Aeromicrobium duanguangcaii (Prokaryotes > Bacteria > Actinomycetota > Aeromicrobium)
Projected from a reference pathway through KEGG orthologs, so not all of it need apply to this organism.
Only part of this genome's gene assignments is listed here.
Class: Metabolism > Energy metabolism

[Reductive pentose phosphate cycle (Calvin cycle) (module M00165, partly present)]
(1) CO2 + D-Ribulose 1,5-bisphosphate => 3-Phospho-D-glycerate. Reaction R00024.
(2) 3-Phospho-D-glycerate => 3-Phospho-D-glyceroyl phosphate. Reaction R01512.
(3) 3-Phospho-D-glyceroyl phosphate => D-Glyceraldehyde 3-phosphate. D-Glyceraldehyde 3-phosphate + Orthophosphate + NAD+ <=> 3-Phospho-D-glyceroyl phosphate + NADH + H+ (R01061, EC 1.2.1.12). Catalysed by glyceraldehyde 3-phosphate dehydrogenase (phosphorylating): gap (NP095_08865).
(4) D-Glyceraldehyde 3-phosphate <=> Glycerone phosphate (R01015, EC 5.3.1.1). Catalysed by triosephosphate isomerase (TIM): tpiA (NP095_08855).
(5) D-Glyceraldehyde 3-phosphate + Glycerone phosphate => D-Fructose 1,6-bisphosphate. D-Fructose 1,6-bisphosphate <=> Glycerone phosphate + D-Glyceraldehyde 3-phosphate (R01068, EC 4.1.2.13). Catalysed by fructose-bisphosphate aldolase, class II: fbaA (NP095_01120).
(6) D-Fructose 1,6-bisphosphate => D-Fructose 6-phosphate. D-Fructose 1,6-bisphosphate + H2O <=> D-Fructose 6-phosphate + Orthophosphate (R00762, EC 3.1.3.11). Catalysed by fructose-1,6-bisphosphatase II: glpX (NP095_03665).
(7) D-Fructose 6-phosphate + D-Glyceraldehyde 3-phosphate <=> D-Erythrose 4-phosphate + D-Xylulose 5-phosphate (R01067, EC 2.2.1.1). Catalysed by transketolase: tkt (NP095_08815), tkt (NP095_12610).
(8) D-Erythrose 4-phosphate + Glycerone phosphate => Sedoheptulose 1,7-bisphosphate. Sedoheptulose 1,7-bisphosphate <=> Glycerone phosphate + D-Erythrose 4-phosphate (R01829, EC 4.1.2.13). Catalysed by fructose-bisphosphate aldolase, class II: fbaA.
(9) From the product of step 7: D-Erythrose 4-phosphate + D-Fructose 6-phosphate => Sedoheptulose 7-phosphate + D-Glyceraldehyde 3-phosphate. Sedoheptulose 7-phosphate + D-Glyceraldehyde 3-phosphate <=> D-Erythrose 4-phosphate + D-Fructose 6-phosphate (R08575, EC 2.2.1.2). Catalysed by transaldolase: tal (NP095_08820).
(10) From the product of step 8: Sedoheptulose 1,7-bisphosphate => Sedoheptulose 7-phosphate. Reaction R01845.
(11) Sedoheptulose 7-phosphate + D-Glyceraldehyde 3-phosphate <=> D-Ribose 5-phosphate + D-Xylulose 5-phosphate (R01641, EC 2.2.1.1). Catalysed by transketolase: tkt.
(12) D-Ribose 5-phosphate => D-Ribulose 5-phosphate. Reaction R01056.
(13) From the product of step 11: D-Xylulose 5-phosphate => D-Ribulose 5-phosphate. D-Ribulose 5-phosphate <=> D-Xylulose 5-phosphate (R01529, EC 5.1.3.1). Catalysed by ribulose-phosphate 3-epimerase: rpe (NP095_07360).
(14) D-Ribulose 5-phosphate => D-Ribulose 1,5-bisphosphate. Reaction R01523.

[Further reactions]
  Phosphoenolpyruvate => Oxaloacetate. Orthophosphate + Oxaloacetate <=> H2O + Phosphoenolpyruvate + CO2 (R00345, EC 4.1.1.31). Catalysed by phosphoenolpyruvate carboxylase: ppc (NP095_13775).
